LPS lipid A biosynthesis in Aliidiomarina haloalkalitolerans

Class: Bacterial outer membrane biogenesis. Proteins placed by automatic annotation (unreviewed entries).

Member: UDP-N-acetylglucosamine diphosphorylase (EC 2.7.7.23); glucosamine-1-phosphate N-acetyltransferase (EC 2.3.1.157). Genes: glmU (CWE06_08850, A0A432VS24)
  N-acetyl-alpha-D-glucosamine 1-phosphate + UTP + H(+) = UDP-N-acetyl-alpha-D-glucosamine + diphosphate [RHEA:13509]
  alpha-D-glucosamine 1-phosphate + acetyl-CoA = N-acetyl-alpha-D-glucosamine 1-phosphate + CoA + H(+) [RHEA:13725]
Member: UDP-3-O-(3-hydroxymyristoyl)glucosamine N-acyltransferase (EC 2.3.1.191). Genes: lpxD (CWE06_01330, A0A432VXX4)
  a UDP-3-O-[(3R)-3-hydroxyacyl]-alpha-D-glucosamine + a (3R)-hydroxyacyl-[ACP] = a UDP-2-N,3-O-bis[(3R)-3-hydroxyacyl]-alpha-D-glucosamine + holo-[ACP] + H(+) [RHEA:53836]
Member: lipid-A-disaccharide synthase (EC 2.4.1.182). Genes: lpxB (CWE06_01345, A0A432VZJ6)
  a lipid X + a UDP-2-N,3-O-bis[(3R)-3-hydroxyacyl]-alpha-D-glucosamine = a lipid A disaccharide + UDP + H(+) [RHEA:67828]
